Organism: Filobacillus milosensis. Proteins placed by automatic annotation (unreviewed entries).

Other members. Genes: E3U55_10920 (A0A4Y8IHW9)

Pathway: butanoate metabolism (lipid metabolism) in Filobacillus milosensis.
